Organism: Zostera marina
Source: MapMan bin assignment (PLAZA 5.0)

Genes assigned to this bin (3):
- Zosma03g05160
- Zosma05g12230
- Zosma06g27250

MapMan bin: Lipid metabolism > glycerolipid biosynthesis > phosphatidylcholine > choline homeostasis > phosphocholine phosphatase
Identifier: 5.2.5.5.1
Parent bin: Lipid metabolism > glycerolipid biosynthesis > phosphatidylcholine > choline homeostasis
